IMP biosynthesis via de novo pathway in Cryobacterium lyxosi

Class: Purine metabolism. Proteins placed by automatic annotation (unreviewed entries).

Sub-pathway: IMP from 5-formamido-1-(5-phospho-D-ribosyl)imidazole-4-carboxamide
Step 1 of 1: IMP cyclohydrolase (EC 3.5.4.10); phosphoribosylaminoimidazolecarboxamide formyltransferase (EC 2.1.2.3). Genes: purH (E3T27_11595, A0A4R8ZDB2)
  IMP + H2O = 5-formamido-1-(5-phospho-D-ribosyl)imidazole-4-carboxamide [RHEA:18445]
  (6R)-10-formyltetrahydrofolate + 5-amino-1-(5-phospho-beta-D-ribosyl)imidazole-4-carboxamide = 5-formamido-1-(5-phospho-D-ribosyl)imidazole-4-carboxamide + (6S)-5,6,7,8-tetrahydrofolate [RHEA:22192]

Sub-pathway: N(1)-(5-phospho-D-ribosyl)glycinamide from 5-phospho-alpha-D-ribose 1-diphosphate
Step 2 of 2: phosphoribosylamine--glycine ligase (EC 6.3.4.13). Genes: purD (E3T27_02900, A0A4R8ZII6)
  5-phospho-beta-D-ribosylamine + glycine + ATP = N(1)-(5-phospho-beta-D-ribosyl)glycinamide + ADP + phosphate + H(+) [RHEA:17453]

Sub-pathway: N(2)-formyl-N(1)-(5-phospho-D-ribosyl)glycinamide from N(1)-(5-phospho-D-ribosyl)glycinamide (10-formyl THF route)
Step 1 of 1: phosphoribosylglycinamide formyltransferase 1 (EC 2.1.2.2). Genes: purN (E3T27_11600, A0A4R8ZFT8)
  N(1)-(5-phospho-beta-D-ribosyl)glycinamide + (6R)-10-formyltetrahydrofolate = N(2)-formyl-N(1)-(5-phospho-beta-D-ribosyl)glycinamide + (6S)-5,6,7,8-tetrahydrofolate + H(+) [RHEA:15053]

Sub-pathway: 5-amino-1-(5-phospho-D-ribosyl)imidazole from N(2)-formyl-N(1)-(5-phospho-D-ribosyl)glycinamide
Step 1 of 2: phosphoribosylformylglycinamidine synthase (EC 6.3.5.3). Genes: purL (E3T27_02560, A0A4R8ZID8), purS (E3T27_02855, A0A4R8ZIV4)
  N(2)-formyl-N(1)-(5-phospho-beta-D-ribosyl)glycinamide + L-glutamine + ATP + H2O = 2-formamido-N(1)-(5-O-phospho-beta-D-ribosyl)acetamidine + L-glutamate + ADP + phosphate + H(+) [RHEA:17129]
Step 1 of 2: phosphoribosylformylglycinamidine synthase (EC 6.3.5.3); glutaminase (EC 3.5.1.2). Genes: purQ (E3T27_02850, A0A4R8ZIJ0)
  N(2)-formyl-N(1)-(5-phospho-beta-D-ribosyl)glycinamide + L-glutamine + ATP + H2O = 2-formamido-N(1)-(5-O-phospho-beta-D-ribosyl)acetamidine + L-glutamate + ADP + phosphate + H(+) [RHEA:17129]
  L-glutamine + H2O = L-glutamate + NH4(+) [RHEA:15889]
Step 2 of 2: phosphoribosylformylglycinamidine cyclo-ligase (EC 6.3.3.1). Genes: purM (E3T27_02930, A0A4R8ZIK5)
  2-formamido-N(1)-(5-O-phospho-beta-D-ribosyl)acetamidine + ATP = 5-amino-1-(5-phospho-beta-D-ribosyl)imidazole + ADP + phosphate + H(+) [RHEA:23032]

Sub-pathway: 5-amino-1-(5-phospho-D-ribosyl)imidazole-4-carboxylate from 5-amino-1-(5-phospho-D-ribosyl)imidazole (N5-CAIR route)
Step 1 of 2: 5-(carboxyamino)imidazole ribonucleotide synthase (EC 6.3.4.18). Genes: purK (E3T27_00410, A0A4V3IPK3)
  5-amino-1-(5-phospho-beta-D-ribosyl)imidazole + hydrogencarbonate + ATP = 5-carboxyamino-1-(5-phospho-D-ribosyl)imidazole + ADP + phosphate + 2 H(+) [RHEA:19317]
Step 2 of 2: 5-(carboxyamino)imidazole ribonucleotide mutase (EC 5.4.99.18). Genes: purE (E3T27_00405, A0A4R8ZL70)
  5-carboxyamino-1-(5-phospho-D-ribosyl)imidazole + H(+) = 5-amino-1-(5-phospho-D-ribosyl)imidazole-4-carboxylate [RHEA:13193]

Sub-pathway: 5-amino-1-(5-phospho-D-ribosyl)imidazole-4-carboxamide from 5-amino-1-(5-phospho-D-ribosyl)imidazole-4-carboxylate
Step 1 of 2: phosphoribosylaminoimidazolesuccinocarboxamide synthase (EC 6.3.2.6). Genes: purC (E3T27_02875, A0A4R8ZLA9)
  5-amino-1-(5-phospho-D-ribosyl)imidazole-4-carboxylate + L-aspartate + ATP = (2S)-2-[5-amino-1-(5-phospho-beta-D-ribosyl)imidazole-4-carboxamido]succinate + ADP + phosphate + 2 H(+) [RHEA:22628]

Sub-pathway: formate from 10-formyl-5,6,7,8-tetrahydrofolate
Step 1 of 1: formyltetrahydrofolate deformylase (EC 3.5.1.10). Genes: purU (E3T27_11480, A0A4R8ZFS0), purU (E3T27_14085, A0A4V3INP2)
  (6R)-10-formyltetrahydrofolate + H2O = (6S)-5,6,7,8-tetrahydrofolate + formate + H(+) [RHEA:19833]
